# Phytohormone action > auxin > transport > polar auxin transport > regulatory protein (BIG)

Organism: Hordeum vulgare
Source: MapMan bin assignment (PLAZA 5.0)

Genes assigned to this bin (1):
- Horvu_MOREX_5H01G284200

Identifier: 11.2.4.1.3
Parent bin: Phytohormone action > auxin > transport > polar auxin transport
